Organism: Gallibacterium genomosp. 2. Proteins placed by automatic annotation (unreviewed entries).

Sub-pathway: pyridoxal 5'-phosphate from pyridoxal
Step 1 of 1: pyridoxal kinase (EC 2.7.1.35). Genes: pdxY (P375_03505, A0A0A2Y789)
  pyridoxal + ATP = pyridoxal 5'-phosphate + ADP + H(+) [RHEA:10224]

Pathway: pyridoxal 5'-phosphate salvage (cofactor metabolism) in Gallibacterium genomosp. 2.
